Organism: Oryza alta
Source: MapMan bin assignment (PLAZA 5.0)

Component RPA1 (6):
GWHGAZTO072692 GWHGAZTO022779 GWHGAZTO001166 GWHGAZTO032409 GWHGAZTO021062 GWHGAZTO081467

Component RPA2 (6):
GWHGAZTO019654, GWHGAZTO021551, GWHGAZTO071323, GWHGAZTO073173, GWHGAZTO073590, GWHGAZTO089024

Component RPA3 (2):
GWHGAZTO040298, GWHGAZTO054241

MapMan bin: Cell cycle organisation > mitosis and meiosis > meiotic recombination > DNA strand exchange > RPA presynaptic filament assembly factor complex
Identifier: 13.3.5.4.4
Parent bin: Cell cycle organisation > mitosis and meiosis > meiotic recombination > DNA strand exchange
Child terms with annotated genes: Cell cycle organisation > mitosis and meiosis > meiotic recombination > DNA strand exchange > RPA presynaptic filament assembly factor complex > component RPA1 (6); Cell cycle organisation > mitosis and meiosis > meiotic recombination > DNA strand exchange > RPA presynaptic filament assembly factor complex > component RPA2 (6); Cell cycle organisation > mitosis and meiosis > meiotic recombination > DNA strand exchange > RPA presynaptic filament assembly factor complex > component RPA3 (2)
